Tetrahydrofolate interconversion in Paramicrobacterium agarici

Class: One-carbon metabolism. Proteins placed by automatic annotation (unreviewed entries).

Member: glycine hydroxymethyltransferase (EC 2.1.2.1). Genes: glyA (ATJ78_2992, A0A2A9DZ92)
  (6R)-5,10-methylene-5,6,7,8-tetrahydrofolate + glycine + H2O = (6S)-5,6,7,8-tetrahydrofolate + L-serine [RHEA:15481]
Member: methylenetetrahydrofolate dehydrogenase (NADP(+)) (EC 1.5.1.5); methenyltetrahydrofolate cyclohydrolase (EC 3.5.4.9). Genes: folD (ATJ78_2991, A0A2A9DYW8)
  (6R)-5,10-methylene-5,6,7,8-tetrahydrofolate + NADP(+) = (6R)-5,10-methenyltetrahydrofolate + NADPH [RHEA:22812]
  (6R)-5,10-methenyltetrahydrofolate + H2O = (6R)-10-formyltetrahydrofolate + H(+) [RHEA:23700]
